One subsystem of Roseitalea-porphyridii (paromita98/RECONSTRUCTION-OF-GENOME-SCALE-METABOLIC-MODEL), a genome-scale metabolic model of Roseitalea porphyridii: 17 reactions and 3 genes.

1. L-cysteinylglycine dipeptidase, EC 3.4.11.1, 3.4.1.1
   H2O + Cys-Gly => Glycine + L-Cysteine  (cytosol)
   Genes: NZ_CP036532_1_1351550_1352884 or NZ_CP036532_1_710245_711489

2. Nalpha-(beta-alanyl)-L-histidine hydrolase, EC 3.4.13.18
   H2O + Carnosine <=> beta-Alanine + L-Histidine  (cytosol)
   Genes: NZ_CP036532_1_1351439_1352809

3. alpha-Aminobutyryl histidine hydrolase, EC 3.4.13.18
   H2O + Homocarnosine <=> L-Histidine + GABA  (cytosol)
   Genes: NZ_CP036532_1_1351439_1352809

4. L-alanyl-gamma-L-glutamate peptidase, EC 3.4.13.18
   H2O + L-alanine-L-glutamate <=> L-Glutamate + L-Alanine  (cytosol)
   Genes: NZ_CP036532_1_1351439_1352809

5. murein L,D-carboxypeptidase (murein5px4p) (periplasm), EC 3.4.17.13
   H2O + two disacharide linked murein units, pentapeptide crosslinked tetrapeptide (A2pm->D-ala) (middle of chain) <=> Ala-Ala + two disacharide linked murein units, tripeptide crosslinked tetrapeptide (A2pm->D-ala) (middle of chain)  (cytosol)

6. murein L,D-carboxypeptidase (murein5p5p) (periplasm), EC 3.4.17.13
   H2O + two linked disacharide pentapeptide murein units (uncrosslinked, middle of chain) <=> Ala-Ala + two linked disacharide pentapeptide and tripeptide murein units (uncrosslinked, middle of chain)  (cytosol)

7. murein L,D-carboxypeptidase (murein4p4p) (periplasm), EC 3.4.17.13
   H2O + two linked disacharide tetrapeptide murein units (uncrosslinked, middle of chain) <=> D-Alanine + two linked disacharide tetrapeptide and tripeptide murein units (uncrosslinked, middle of chain)  (cytosol)

8. murein L,D-carboxypeptidase (murein4p3p) (periplasm), EC 3.4.17.13
   H2O + two linked disacharide tetrapeptide and tripeptide murein units (uncrosslinked, middle of chain) <=> D-Alanine + two linked disacharide tripeptide murein units (uncrosslinked, middle of chain)  (cytosol)

9. murein L,D-carboxypeptidase (murein5px3p) (periplasm), EC 3.4.17.13
   H2O + two disacharide linked murein units, pentapeptide corsslinked tripeptide (A2pm->A2pm) (middle of chain) => Ala-Ala + two disacharide linked murein units, tripeptide crosslinked tripeptide (A2pm->A2pm) (middle of chain)  (cytosol)

10. aminopeptidase, EC 3.4.13.18
   H2O + ala-L-asp-L => L-Alanine + L-Aspartate  (cytosol)
   Genes: NZ_CP036532_1_1351439_1352809

11. aminopeptidase, EC 3.4.13.18
   H2O + Gly-Met => L-Methionine + Glycine  (cytosol)
   Genes: NZ_CP036532_1_1351439_1352809

12. aminopeptidase, EC 3.4.13.18
   H2O + gly-asp-L => L-Aspartate + Glycine  (cytosol)
   Genes: NZ_CP036532_1_1351439_1352809

13. aminopeptidase, EC 3.4.13.18
   H2O + Ala-Gln => L-Glutamine + L-Alanine  (cytosol)
   Genes: NZ_CP036532_1_1351439_1352809

14. aminopeptidase, EC 3.4.13.18
   H2O + L-alanylglycine => L-Alanine + Glycine  (cytosol)
   Genes: NZ_CP036532_1_1351439_1352809

15. aminopeptidase, EC 3.4.13.18
   H2O + Ala-His => L-Alanine + L-Histidine  (cytosol)
   Genes: NZ_CP036532_1_1351439_1352809

16. aminopeptidase, EC 3.4.13.18
   H2O + Ala-Leu => L-Alanine + L-Leucine  (cytosol)
   Genes: NZ_CP036532_1_1351439_1352809

17. aminopeptidase, EC 3.4.13.18
   H2O + Gly-Gln => L-Glutamine + Glycine  (cytosol)
   Genes: NZ_CP036532_1_1351439_1352809

Subsystem: muropeptide degradation